Organism: Oceaniferula marina. Proteins placed by automatic annotation (unreviewed entries).

Sub-pathway: L-valine from pyruvate
Step 1 of 4: acetolactate synthase (EC 2.2.1.6). Genes: ilvB (HW115_15655, A0A851GGZ7), ilvN (HW115_15660, A0A851GIQ0)
  2 pyruvate + H(+) = (2S)-2-acetolactate + CO2 [RHEA:25249]
Step 3 of 4: dihydroxy-acid dehydratase (EC 4.2.1.9). Genes: ilvD (HW115_13935, A0A851GHP3)
  (2R,3R)-2,3-dihydroxy-3-methylpentanoate = (S)-3-methyl-2-oxopentanoate + H2O [RHEA:27694]
  (2R)-2,3-dihydroxy-3-methylbutanoate = 3-methyl-2-oxobutanoate + H2O [RHEA:24809]
Step 4 of 4: branched-chain-amino-acid transaminase (EC 2.6.1.42). Genes: ilvE (HW115_11015, A0A851GGX2)
  L-isoleucine + 2-oxoglutarate = (S)-3-methyl-2-oxopentanoate + L-glutamate [RHEA:24801]
  L-leucine + 2-oxoglutarate = 4-methyl-2-oxopentanoate + L-glutamate [RHEA:18321]
  L-valine + 2-oxoglutarate = 3-methyl-2-oxobutanoate + L-glutamate [RHEA:24813]

Not placed at a step:
Other members. Genes: ilvC (HW115_12935, A0A851GH44)

Pathway: L-valine biosynthesis (amino-acid biosynthesis) in Oceaniferula marina.
